Organism: Alistipes dispar. Proteins placed by automatic annotation (unreviewed entries).

Sub-pathway: (S)-dihydroorotate from bicarbonate
Step 1 of 3: carbamoyl-phosphate synthase (glutamine-hydrolyzing) (EC 6.3.5.5); glutaminase (EC 3.5.1.2). Genes: carA (A5CPEGH6_17500, A0A4Y1X263)
  hydrogencarbonate + L-glutamine + 2 ATP + H2O = carbamoyl phosphate + L-glutamate + 2 ADP + phosphate + 2 H(+) [RHEA:18633]
  L-glutamine + H2O = L-glutamate + NH4(+) [RHEA:15889]
Step 1 of 3: carbamoyl-phosphate synthase (glutamine-hydrolyzing) (EC 6.3.5.5); carbamoyl-phosphate synthase (ammonia) (EC 6.3.4.16). Genes: carB (A5CPEGH6_17510, A0A4Y1X1D2)
  hydrogencarbonate + L-glutamine + 2 ATP + H2O = carbamoyl phosphate + L-glutamate + 2 ADP + phosphate + 2 H(+) [RHEA:18633]
  hydrogencarbonate + NH4(+) + 2 ATP = carbamoyl phosphate + 2 ADP + phosphate + 2 H(+) [RHEA:18029]
Step 2 of 3: aspartate carbamoyltransferase (EC 2.1.3.2). Genes: pyrB (A5CPEGH6_17570, A0A4Y1X3S3)
  carbamoyl phosphate + L-aspartate = N-carbamoyl-L-aspartate + phosphate + H(+) [RHEA:20013]
Step 3 of 3: dihydroorotase (EC 3.5.2.3). Genes: pyrC (A5CPEGH6_17490, A0A4Y1X1E4)
  (S)-dihydroorotate + H2O = N-carbamoyl-L-aspartate + H(+) [RHEA:24296]

Sub-pathway: orotate from (S)-dihydroorotate (quinone route)
Step 1 of 1: dihydroorotate dehydrogenase (quinone) (EC 1.3.5.2). Genes: pyrD (A5CPEGH6_08180, A0A4Y1WZ19)
  (S)-dihydroorotate + a quinone = orotate + a quinol [RHEA:30187]

Sub-pathway: UMP from orotate
Step 1 of 2: orotate phosphoribosyltransferase (EC 2.4.2.10). Genes: pyrE (A5CPEGH6_17560, A0A4Y1X456)
  orotidine 5'-phosphate + diphosphate = orotate + 5-phospho-alpha-D-ribose 1-diphosphate [RHEA:10380]
Step 2 of 2: orotidine-5'-phosphate decarboxylase (EC 4.1.1.23). Genes: pyrF (A5CPEGH6_17540, A0A4Y1X3S4)
  orotidine 5'-phosphate + H(+) = UMP + CO2 [RHEA:11596]

Not placed at a step:
Member. Genes: pyrDB (A5CPEGH6_17530, A0A4Y1X257)
  (S)-dihydroorotate + A = orotate + AH2 [RHEA:18073]
Other members. Genes: A5CPEGH6_08340 (A0A4Y1X113), pyrK (A5CPEGH6_17520, A0A4Y1X2Z7)

Pathway: UMP biosynthesis via de novo pathway (pyrimidine metabolism) in Alistipes dispar.
